Organism: Erpornis zantholeuca. Proteins placed by automatic annotation (unreviewed entries).

Sub-pathway: 5-amino-1-(5-phospho-D-ribosyl)imidazole from N(2)-formyl-N(1)-(5-phospho-D-ribosyl)glycinamide
Step 2 of 2: phosphoribosylformylglycinamidine cyclo-ligase (EC 6.3.3.1); phosphoribosylamine--glycine ligase (EC 6.3.4.13); phosphoribosylglycinamide formyltransferase 1 (EC 2.1.2.2). Genes: Gart (ERPZAN_R03933, A0A7L2X501)
  2-formamido-N(1)-(5-O-phospho-beta-D-ribosyl)acetamidine + ATP = 5-amino-1-(5-phospho-beta-D-ribosyl)imidazole + ADP + phosphate + H(+) [RHEA:23032]
  5-phospho-beta-D-ribosylamine + glycine + ATP = N(1)-(5-phospho-beta-D-ribosyl)glycinamide + ADP + phosphate + H(+) [RHEA:17453]
  N(1)-(5-phospho-beta-D-ribosyl)glycinamide + (6R)-10-formyltetrahydrofolate = N(2)-formyl-N(1)-(5-phospho-beta-D-ribosyl)glycinamide + (6S)-5,6,7,8-tetrahydrofolate + H(+) [RHEA:15053]

Sub-pathway: 5-amino-1-(5-phospho-D-ribosyl)imidazole-4-carboxamide from 5-amino-1-(5-phospho-D-ribosyl)imidazole-4-carboxylate
Step 2 of 2: adenylosuccinate lyase (EC 4.3.2.2). Genes: Adsl (ERPZAN_R06618, A0A7L2XC59)
  (2S)-2-[5-amino-1-(5-phospho-beta-D-ribosyl)imidazole-4-carboxamido]succinate = 5-amino-1-(5-phospho-beta-D-ribosyl)imidazole-4-carboxamide + fumarate [RHEA:23920]
  N(6)-(1,2-dicarboxyethyl)-AMP = fumarate + AMP [RHEA:16853]

Sub-pathway: IMP from 5-formamido-1-(5-phospho-D-ribosyl)imidazole-4-carboxamide
Step 1 of 1: IMP cyclohydrolase (EC 3.5.4.10); phosphoribosylaminoimidazolecarboxamide formyltransferase (EC 2.1.2.3). Genes: Atic (ERPZAN_R02650, A0A7L2XMP2)
  IMP + H2O = 5-formamido-1-(5-phospho-D-ribosyl)imidazole-4-carboxamide [RHEA:18445]
  (6R)-10-formyltetrahydrofolate + 5-amino-1-(5-phospho-beta-D-ribosyl)imidazole-4-carboxamide = 5-formamido-1-(5-phospho-D-ribosyl)imidazole-4-carboxamide + (6S)-5,6,7,8-tetrahydrofolate [RHEA:22192]
  10-formyldihydrofolate + 5-amino-1-(5-phospho-beta-D-ribosyl)imidazole-4-carboxamide = 5-formamido-1-(5-phospho-D-ribosyl)imidazole-4-carboxamide + 7,8-dihydrofolate [RHEA:59144]

Not placed at a step:
Other members. Genes: Airc (ERPZAN_R03905, A0A7L2Y3E7)

Pathway: IMP biosynthesis via de novo pathway (purine metabolism) in Erpornis zantholeuca.
